Phospholipid metabolism in Xenorhabdus cabanillasii

Class: Lipid metabolism. Proteins placed by automatic annotation (unreviewed entries).

Member: acyl phosphate:glycerol-3-phosphate acyltransferase (EC 2.3.1.275). Genes: plsY (BDD26_1638, A0A3D9UCI3)
  an acyl phosphate + sn-glycerol 3-phosphate = a 1-acyl-sn-glycero-3-phosphate + phosphate [RHEA:34075]
Member: phosphate acyltransferase (EC 2.3.1.274). Genes: plsX (BDD26_2638, A0A3D9UEV7)
  a fatty acyl-[ACP] + phosphate = an acyl phosphate + holo-[ACP] [RHEA:42292]
